Tyrosine, Tryptophan, and Phenylalanine Metabolism in Methyloceanibacter methanicus R 67174
Subsystem of EMBL GEMs Methyloceanibacter methanicus R 67174, a genome-scale metabolic model of Methyloceanibacter methanicus R 67174. It holds 19 reactions and 17 genes.
The model file names no subsystems; reactions are grouped by the subsystem or pathway that their identifiers have in BiGG, VMH, KEGG or MetaCyc, so a group may be only a fragment of its pathway.

reaction | equation | compartment | EC | gene rule | PMID
Anthranilate phosphoribosyltransferase | Anthranilate + 5-Phospho-alpha-D-ribose 1-diphosphate -> Diphosphate + N-(5-Phospho-D-ribosyl)anthranilate | cytosol | 2.4.2.18 | - | -
Phosphoribosylanthranilate isomerase (irreversible) | N-(5-Phospho-D-ribosyl)anthranilate -> 1-(2-Carboxyphenylamino)-1-deoxy-D-ribulose 5-phosphate | cytosol | 5.3.1.24 | - | -
Indole-3-glycerol-phosphate synthase | 1-(2-Carboxyphenylamino)-1-deoxy-D-ribulose 5-phosphate + H+ -> C'-(3-Indolyl)-glycerol 3-phosphate + CO2 + H2O | cytosol | 4.1.1.48 | WP_069436175.1 | -
Tryptophan synthase (indoleglycerol phosphate) | C'-(3-Indolyl)-glycerol 3-phosphate + L-Serine -> Glyceraldehyde 3-phosphate + H2O + L-Tryptophan | cytosol | 4.2.1.20 | WP_069436674.1 and WP_069436675.1 | -
Tryptophan synthase (indoleglycerol phosphate) | C'-(3-Indolyl)-glycerol 3-phosphate -> Glyceraldehyde 3-phosphate + Indole | cytosol | 4.2.1.20 | WP_069436675.1 | -
Tryptophan synthase (indole) | Indole + L-Serine -> H2O + L-Tryptophan | cytosol | 4.2.1.20 | WP_069436674.1 | -
3-deoxy-D-arabino-heptulosonate 7-phosphate synthetase | D-Erythrose 4-phosphate + H2O + Phosphoenolpyruvate -> 2-Dehydro-3-deoxy-D-arabino-heptonate 7-phosphate + Phosphate | cytosol | 2.5.1.54 | WP_069437937.1 | -
3-dehydroquinate synthase | 2-Dehydro-3-deoxy-D-arabino-heptonate 7-phosphate -> 3-Dehydroquinate + Phosphate | cytosol | 4.2.3.4 | WP_069437460.1 | -
3-dehydroquinate dehydratase, irreversible | 3-Dehydroquinate -> 3-Dehydroshikimate + H2O | cytosol | 4.2.1.10 | WP_069436191.1 or WP_069437584.1 | -
Shikimate dehydrogenase | 3-Dehydroshikimate + H+ + NADPH <-> NADP+ + Shikimate | cytosol | 1.1.1.282 | WP_069436013.1 | -
Shikimate kinase | ATP + Shikimate -> ADP + H+ + Shikimate 5-phosphate | cytosol | 2.7.1.71 | WP_069437285.1 | -
3-phosphoshikimate 1-carboxyvinyltransferase | Phosphoenolpyruvate + Shikimate 5-phosphate <-> 5-O-(1-Carboxyvinyl)-3-phosphoshikimate + Phosphate | cytosol | 2.5.1.19 | WP_069436668.1 | -
Chorismate synthase | 5-O-(1-Carboxyvinyl)-3-phosphoshikimate -> Chorismate + Phosphate | cytosol | 4.2.3.5 | WP_069436397.1 | -
Chorismate mutase | Chorismate -> Prephenate | cytosol | 5.4.99.5 | WP_083240248.1 | -
Prephenate dehydrogenase | NAD+ + Prephenate -> 3-(4-Hydroxyphenyl)pyruvate + CO2 + NADH | cytosol | 1.3.1.12 | WP_069436502.1 or WP_069436668.1 | -
Tyrosine transaminase | 2-Oxoglutarate + L-Tyrosine <-> 3-(4-Hydroxyphenyl)pyruvate + L-Glutamate | cytosol | 2.6.1.1, 2.6.1.5, 2.6.1.57 | WP_069436541.1 or WP_083240693.1 | -
Phenylalanine transaminase | 2-Oxoglutarate + L-Phenylalanine <-> L-Glutamate + Phenylpyruvate | cytosol | 2.6.1.9 | WP_069436541.1 or WP_069437005.1 or WP_083240693.1 | -
Indolepyruvate ferredoxin oxidoreductase (phenylpyvurate) | CoA + Phenylpyruvate + Ferredoxin (oxidized form 4:2) <-> CO2 + H+ + Phenylacetyl-CoA + Ferredoxin (reduced form 4:2) | cytosol | - | - | -
Prephenate dehydratase | H+ + Prephenate -> CO2 + H2O + Phenylpyruvate | cytosol | 4.2.1.91 | WP_069436780.1 | -

Genes: WP_083240248.1, WP_069436397.1, WP_069437937.1, WP_069437460.1, WP_069436191.1, WP_069437584.1, WP_069436175.1, WP_069436541.1, WP_069437005.1, WP_083240693.1, WP_069436502.1, WP_069436668.1, WP_069436780.1, WP_069436013.1, WP_069437285.1, WP_069436674.1, WP_069436675.1